# Taurine and hypotaurine metabolism - Bacillus paralicheniformis
KEGG pathway blh00430
Organism: Bacillus paralicheniformis (Prokaryotes > Bacteria > Bacilli > Bacillus)
Genes are placed on KEGG's reference pathway by orthology. The organism may not use every step.
Class: Metabolism > Metabolism of other amino acids

## Phosphate acetyltransferase-acetate kinase pathway, acetyl-CoA => acetate (module M00579, complete in this genome)
1) Acetyl-CoA <=> Acetyl phosphate. Acetyl-CoA + Orthophosphate <=> CoA + Acetyl phosphate (R00230, EC 2.3.1.8). Catalysed by phosphate acetyltransferase: pta (BaLi_c40110).
2) Acetyl phosphate <=> Acetate. ATP + Acetate <=> ADP + Acetyl phosphate (R00315, EC 2.7.2.1). Catalysed by acetate kinase: ackA (BaLi_c31670).

## Further reactions
L-Glutamate => 2-Oxoglutarate. L-Glutamate + NAD+ + H2O <=> 2-Oxoglutarate + Ammonia + NADH + H+ (R00243, EC 1.4.1.2). Catalysed by glutamate dehydrogenase: gudB (BaLi_c25220).
Taurine => 5-L-Glutamyl-taurine. (5-L-Glutamyl)-peptide + Taurine <=> Peptide + 5-L-Glutamyl-taurine (R01687, EC 2.3.2.2). Catalysed by gamma-glutamyltranspeptidase / glutathione hydrolase: ggt (BaLi_c15060), ywrD (BaLi_c38630).
L-Alanine <=> Pyruvate. L-Alanine + NAD+ + H2O <=> Pyruvate + Ammonia + NADH + H+ (R00396, EC 1.4.1.1). Catalysed by alanine dehydrogenase: ald1 (BaLi_c34520), ald2 (BaLi_c42660).

## Modules complete in this genome
Phosphate acetyltransferase-acetate kinase pathway, acetyl-CoA => acetate (M00579)
